Organism: Arabidopsis thaliana
Source: MapMan bin assignment (Mercator4 X4, Ensembl Plants 39)

Genes assigned to this bin (1):
- ALG3 (asparagine-linked glycosylation 3)

MapMan bin: Protein modification > N-linked glycosylation > dolichol-phosphate-linked oligosaccharide precursor assembly > ALG3 alpha-1,3-mannosyltransferase
Identifier: 18.1.4.7
Parent bin: Protein modification > N-linked glycosylation > dolichol-phosphate-linked oligosaccharide precursor assembly
